Urea cycle in Anolis carolinensis

Class: Nitrogen metabolism. Proteins placed by automatic annotation (unreviewed entries).

Sub-pathway: L-ornithine and urea from L-arginine
Step 1 of 1: arginase (EC 3.5.3.1). Genes: arg2 (H9GAI9), ENSACAG00000042867.1 (A0A803SZ07)
  L-arginine + H2O = urea + L-ornithine [RHEA:20569]

Not placed at a step:
Other members. Genes: otc (G1KQ60)
